Organism: Anoxybacillus ayderensis. Proteins placed by automatic annotation (unreviewed entries).

Sub-pathway: 1-deoxy-D-xylulose 5-phosphate from D-glyceraldehyde 3-phosphate and pyruvate
Step 1 of 1: 1-deoxy-D-xylulose-5-phosphate synthase (EC 2.2.1.7). Genes: dxs (JV16_00789, A0A0D0H2F1)
  D-glyceraldehyde 3-phosphate + pyruvate + H(+) = 1-deoxy-D-xylulose 5-phosphate + CO2 [RHEA:12605]

Pathway: 1-deoxy-D-xylulose 5-phosphate biosynthesis (metabolic intermediate biosynthesis) in Anoxybacillus ayderensis.
